A KEGG organism pathway
Organism: Cynara cardunculus var. scolymus (artichoke) (Eukaryotes > Plants > Eudicots > Daisy family)
The steps and any description are KEGG's general ones. This genome's genes are matched to them by orthology.

## Reactions
  Liquiritigenin => 7,4'-Dihydroxyflavone. Liquiritigenin + [Reduced NADPH---hemoprotein reductase] + Oxygen <=> 7,4'-Dihydroxyflavone + [Oxidized NADPH---hemoprotein reductase] + 2 H2O (R12277, EC 1.14.19.76). Catalysed by flavone synthase II: 112518085.
  Naringenin => Apigenin. Naringenin + [Reduced NADPH---hemoprotein reductase] + Oxygen <=> Apigenin + [Oxidized NADPH---hemoprotein reductase] + 2 H2O (R12278, EC 1.14.19.76). Catalysed by flavone synthase II: 112518085.

This pathway is Isoflavonoid biosynthesis - Cynara cardunculus var. scolymus (artichoke).
KEGG pathway ccav00943
Class: Metabolism > Biosynthesis of other secondary metabolites

Isoflavonoids are biologically active compounds, such as phytoestrogens, produced by pea family plants. While flavonoids (in the narrow sense) have the 2-phenylchromen-4-one backbone, isoflavonoids have the 3-phenylchromen-4-one backbone with no hydroxyl group substitution at position 2. Isoflavonoids are derived from the flavonoid biosynthesis pathway via liquiritigenin or naringenin.
